# Cell wall organisation > cell wall proteins > hydroxyproline-rich glycoprotein activities > extensin activities > extensin glycosylation

Organism: Oryza brachyantha
Source: MapMan bin assignment (PLAZA 5.0)

Cell wall organisation > cell wall proteins > hydroxyproline-rich glycoprotein activities > extensin activities > extensin glycosylation > extensin serine O-alpha-galactosyltransferase (1):
LOC102714240

Cell wall organisation > cell wall proteins > hydroxyproline-rich glycoprotein activities > extensin activities > extensin glycosylation > extensin beta-1,2-arabinosyltransferase (1):
- OB07G26130

Cell wall organisation > cell wall proteins > hydroxyproline-rich glycoprotein activities > extensin activities > extensin glycosylation > extensin beta-1,3-arabinofuranosyltransferase (XEG113) (1):
- LOC102706084 (arabinosyltransferase XEG113)

Identifier: 21.4.1.3.3
Parent bin: Cell wall organisation > cell wall proteins > hydroxyproline-rich glycoprotein activities > extensin activities
Child terms with annotated genes: Cell wall organisation > cell wall proteins > hydroxyproline-rich glycoprotein activities > extensin activities > extensin glycosylation > extensin serine O-alpha-galactosyltransferase (1); Cell wall organisation > cell wall proteins > hydroxyproline-rich glycoprotein activities > extensin activities > extensin glycosylation > extensin beta-1,2-arabinosyltransferase (1); Cell wall organisation > cell wall proteins > hydroxyproline-rich glycoprotein activities > extensin activities > extensin glycosylation > extensin beta-1,3-arabinofuranosyltransferase (XEG113) (1)
